Vesicle trafficking > Golgi-ER retrograde trafficking > vesicle tethering > DSL1 tethering complex > component MAG2
Ananas comosus, MapMan bin assignment (PLAZA 5.0)

Identifier: 22.2.3.2.1
Parent bin: Vesicle trafficking > Golgi-ER retrograde trafficking > vesicle tethering > DSL1 tethering complex

Genes assigned to this bin (2):
- LOC109724233 (RINT1-like protein MAG2L)
- LOC109711180 (RINT1-like protein MAG2)
